Organism: Terriglobus saanensis SP1PR4. Proteins placed by automatic annotation (unreviewed entries).

Member: glutathione gamma-glutamate hydrolase (EC 3.4.19.13); gamma-glutamyltransferase (EC 2.3.2.2). Genes: AciPR4_0238 (E8V0L3)
  an S-substituted glutathione + H2O = an S-substituted L-cysteinylglycine + L-glutamate [RHEA:59468]
  an N-terminal (5-L-glutamyl)-[peptide] + an alpha-amino acid = 5-L-glutamyl amino acid + an N-terminal L-alpha-aminoacyl-[peptide] [RHEA:23904]
  glutathione + H2O = L-cysteinylglycine + L-glutamate [RHEA:28807]

Pathway: glutathione metabolism (sulfur metabolism) in Terriglobus saanensis SP1PR4.
